Prephenate biosynthesis in Dyella jiangningensis

Class: Metabolic intermediate biosynthesis. Proteins placed by automatic annotation (unreviewed entries).

Sub-pathway: prephenate from chorismate
Step 1 of 1: chorismate mutase (EC 5.4.99.5); prephenate dehydratase (EC 4.2.1.51). Genes: CA260_11945 (A0A328P418)
  chorismate = prephenate [RHEA:13897]
  prephenate + H(+) = 3-phenylpyruvate + CO2 + H2O [RHEA:21648]
